Pentose phosphate pathway - Methylobacterium brachiatum
KEGG pathway mbrc00030
Organism: Methylobacterium brachiatum (Prokaryotes > Bacteria > Alphaproteobacteria > Methylobacterium)
Derived from the reference map by orthology, which does not show that the pathway is active here.
Only part of this genome's gene assignments is listed here.
Class: Metabolism > Carbohydrate metabolism

The pentose phosphate pathway is a process of glucose turnover that produces NADPH as reducing equivalents and pentoses as essential parts of nucleotides. There are two different phases in the pathway. One is irreversible oxidative phase in which glucose-6P is converted to ribulose-5P by oxidative decarboxylation, and NADPH is generated. The other is reversible non-oxidative phase in which phosphorylated sugars are interconverted to generate xylulose-5P, ribulose-5P, and ribose-5P. Phosphoribosyl pyrophosphate (PRPP) formed from ribose-5P is an activated compound used in the biosynthesis of histidine and purine/pyrimidine nucleotides. This pathway map also shows the Entner-Doudoroff pathway where 6-P-gluconate is dehydrated and then cleaved into pyruvate and glyceraldehyde-3P.

Pentose phosphate pathway, oxidative phase, glucose-6P => ribulose-5P (module M00006, partly present):
1. beta-D-Glucose 6-phosphate => D-Glucono-1,5-lactone 6-phosphate. Reaction R02736 or R10907.
2. D-Glucono-1,5-lactone 6-phosphate => 6-Phospho-D-gluconate. D-Glucono-1,5-lactone 6-phosphate + H2O <=> 6-Phospho-D-gluconate (R02035, EC 3.1.1.31). Catalysed by 6-phosphogluconolactonase: pgl (EBB05_03215).
3. 6-Phospho-D-gluconate => D-Ribulose 5-phosphate. 6-Phospho-D-gluconate + NADP+ <=> D-Ribulose 5-phosphate + CO2 + NADPH + H+ (R01528, EC 1.1.1.44). Catalysed by 6-phosphogluconate dehydrogenase: gnd (EBB05_03220). Alternatively: 6-Phospho-D-gluconate + NAD+ <=> D-Ribulose 5-phosphate + CO2 + NADH + H+ (R10221, EC 1.1.1.343). Catalysed by 6-phosphogluconate dehydrogenase: gnd.

Further reactions:
  D-Ribulose 5-phosphate <=> D-Ribose 5-phosphate. D-Ribose 5-phosphate <=> D-Ribulose 5-phosphate (R01056, EC 5.3.1.6). Catalysed by ribose 5-phosphate isomerase A: rpiA (EBB05_01465).
  2-Dehydro-3-deoxy-6-phospho-D-gluconate <=> D-Glyceraldehyde 3-phosphate + Pyruvate (R05605, EC 4.1.2.14). Catalysed by 2-dehydro-3-deoxyphosphogluconate aldolase / (4S)-4-hydroxy-2-oxoglutarate aldolase: eda (EBB05_27395).

Modules complete in this genome:
  Pentose phosphate pathway, non-oxidative phase, fructose-6P => ribose-5P (M00007)
